Glycine, serine and threonine metabolism in Butyricimonas sp. Marseille-P3923 (metagenomic species pangenome msp_0088)
Subsystem of Gut microbiome atlas model msp_0088, a genome-scale metabolic model of Butyricimonas sp. Marseille-P3923 (metagenomic species pangenome msp_0088). It holds 22 reactions.
The model file names no subsystems; reactions are grouped by the subsystem or pathway that their identifiers have in BiGG, VMH, KEGG or MetaCyc, so a group may be only a fragment of its pathway.

1. Succinyl-CoA:glycine C-succinyl-transferase(decarboxylating) (rxn00274), EC 2.3.1.29, 2.3.1.37
   CoA + L-2-Amino-acetoacetate → Acetyl-CoA + Glycine  (cytosol)

2. Glycine:2-oxoglutarate aminotransferase (rxn00275), EC 2.6.1.4
   2-Oxoglutarate + Glycine ⇌ L-Glutamate + Glyoxalate  (cytosol)

3. 3-Phosphoserine:2-oxoglutarate aminotransferase (rxn02914), EC 2.6.1.52
   2-Oxoglutarate + phosphoserine ⇌ L-Glutamate + 3-Phosphonooxypyruvate  (cytosol)

4. 3-Phospho-D-glycerate:NAD+ 2-oxidoreductase (rxn01101), EC 1.1.1.95
   NADH + H+ + 3-Phosphonooxypyruvate → NAD + 3-Phosphoglycerate  (cytosol)

5. L-Serine:glyoxylate aminotransferase (rxn00424), EC 2.6.1.45
   Glyoxalate + L-Serine ⇌ Glycine + Hydroxypyruvate  (cytosol)

6. L-Threonine acetaldehyde-lyase (rxn00541), EC 4.1.2.5
   Glycine + Acetaldehyde → L-Threonine  (cytosol)

7. 5,10-Methylenetetrahydrofolate:glycine hydroxymethyltransferase (rxn00692), EC 2.1.2.1
   H2O + Glycine + 5-10-Methylenetetrahydrofolate ⇌ L-Serine + Tetrahydrofolate  (cytosol)

8. L-serine ammonia-lyase (rxn00165), EC 4.2.1.13, 4.3.1.15, 4.3.1.17, 4.3.1.19
   L-Serine → NH3 + Pyruvate  (cytosol)

9. L-Serine:pyruvate aminotransferase (rxn00422), EC 2.6.1.51
   Pyruvate + L-Serine ⇌ L-Alanine + Hydroxypyruvate  (cytosol)

10. D-Glycerate:NADP+ 2-oxidoreductase (rxn01011), EC 1.1.1.26, 1.1.1.29, 1.1.1.81
   NADH + H+ + Hydroxypyruvate → NAD + Glycerate  (cytosol)

11. D-Glycerate:NADP+ 2-oxidoreductase (rxn01013), EC 1.1.1.79, 1.1.1.81
   NADPH + H+ + Hydroxypyruvate → NADP + Glycerate  (cytosol)

12. L-Serine hydro-lyase (adding indoleglycerol-phosphate) (rxn01964), EC 4.2.1.20
   L-Serine + Indoleglycerol phosphate → H2O + L-Tryptophan + Glyceraldehyde3-phosphate  (cytosol)

13. CDPdiacylglycerol:L-serine 3-O-phosphatidyltransferase (rxn06044), EC 2.7.8.8
   L-Serine + CDP-diacylglycerol → CMP + H+ + ps_BS  (cytosol)

14. S-aminomethyldihydrolipoylprotein:(6S)-tetrahydrofolate (rxn06600), EC 2.1.2.10
   Tetrahydrofolate + S-Aminomethyldihydrolipoylprotein ⇌ NH3 + 5-10-Methylenetetrahydrofolate + Dihydrolipolprotein  (cytosol)

15. dihydrolipoylprotein:NAD+ oxidoreductase (rxn06493), EC 1.8.1.4
   NAD + Dihydrolipolprotein ⇌ NADH + H+ + Lipoylprotein  (cytosol)

16. glycine:lipoylprotein oxidoreductase (decarboxylating and (rxn06377), EC 1.4.4.2
   Glycine + H+ + Lipoylprotein → CO2 + S-Aminomethyldihydrolipoylprotein  (cytosol)

17. ATP:L-aspartate 4-phosphotransferase (rxn00337), EC 2.7.2.4
   ATP + L-Aspartate + H+ ⇌ ADP + 4-Phospho-L-aspartate  (cytosol)

18. L-Aspartate-4-semialdehyde:NADP+ oxidoreductase (phosphorylating) (rxn01643), EC 1.2.1.11
   NADP + Phosphate + L-Aspartate4-semialdehyde ⇌ NADPH + 4-Phospho-L-aspartate  (cytosol)

19. Sarcosine:oxygen oxidoreductase (demethylating) (rxn00433), EC 1.5.3.1
   H2O + O2 + Sarcosine → H2O2 + Glycine + Formaldehyde  (cytosol)

20. L-Threonine:NAD+ oxidoreductase (rxn01068), EC 1.1.1.103
   NADH + H+ + L-2-Amino-acetoacetate → NAD + L-Threonine  (cytosol)

21. O-Phospho-L-homoserine phospho-lyase (adding water) (rxn01069), EC 4.2.3.1, 4.2.99.2
   H2O + O-Phospho-L-homoserine → Phosphate + H+ + L-Threonine  (cytosol)

22. L-Allothreonine acetaldehyde-lyase (rxn04142), EC 4.1.2.5
   L-Allothreonine → Glycine + Acetaldehyde  (cytosol)